Mismatch repair - Salinicoccus bachuensis
KEGG pathway sbah03430
Organism: Salinicoccus bachuensis (Prokaryotes > Bacteria > Bacilli > Salinicoccus)
The steps and any description are KEGG's general ones. This genome's genes are matched to them by orthology.
Only part of this genome's gene assignments is listed here.
Class: Genetic Information Processing > Replication and repair

Genes:
ligA (RQP18_09200): DNA ligase (NAD+) [K01972; EC 6.5.1.2]
dnaN (RQP18_00010): DNA polymerase III subunit beta [K02338; EC 2.7.7.7]
holA (RQP18_06005): DNA polymerase III subunit delta [K02340; EC 2.7.7.7]
dnaX (RQP18_13000): DNA polymerase III subunit gamma/tau [K02343; EC 2.7.7.7]
mutS (RQP18_05345): DNA mismatch repair protein MutS [K03555]
mutL (RQP18_05350): DNA mismatch repair protein MutL [K03572]
xseA (RQP18_06705): exodeoxyribonuclease VII large subunit [K03601; EC 3.1.11.6]
pcrA (RQP18_09205): DNA helicase PcrA [K03657; EC 5.6.2.4]
RQP18_10215: UvrD-helicase domain-containing protein [K03657; EC 5.6.2.4]
recJ (RQP18_05800): single-stranded-DNA-specific exonuclease [K07462; EC 3.1.-.-]
